Organism: Pacificimonas flava. Proteins placed by automatic annotation (unreviewed entries).

Sub-pathway: N(2)-acetyl-L-ornithine from L-glutamate
Step 1 of 4: amino-acid N-acetyltransferase (EC 2.3.1.1); glutamate N-acetyltransferase (EC 2.3.1.35). Genes: argJ (C725_2342, M2T702), argJ (B5C34_07670, A0A219B4Q4)
  L-glutamate + acetyl-CoA = N-acetyl-L-glutamate + CoA + H(+) [RHEA:24292]
  N(2)-acetyl-L-ornithine + L-glutamate = N-acetyl-L-glutamate + L-ornithine [RHEA:15349]
Step 2 of 4: acetylglutamate kinase (EC 2.7.2.8). Genes: argB (C725_0993, M2TQH2), argB (B5C34_04080, A0A219B2Z9)
  N-acetyl-L-glutamate + ATP = N-acetyl-L-glutamyl 5-phosphate + ADP [RHEA:14629]
Step 3 of 4: N-acetyl-gamma-glutamyl-phosphate reductase (EC 1.2.1.38). Genes: argC (C725_0024, M2TBU0), argC (B5C34_11720, A0A219B9F9)
  N-acetyl-L-glutamate 5-semialdehyde + phosphate + NADP(+) = N-acetyl-L-glutamyl 5-phosphate + NADPH + H(+) [RHEA:21588]
Step 4 of 4: acetylornithine transaminase (EC 2.6.1.11). Genes: argD (C725_1628, M2SCC3), argD (B5C34_15120, A0A219B0I4)
  N(2)-acetyl-L-ornithine + 2-oxoglutarate = N-acetyl-L-glutamate 5-semialdehyde + L-glutamate [RHEA:18049]

Sub-pathway: carbamoyl phosphate from bicarbonate
Step 1 of 1: carbamoyl-phosphate synthase (glutamine-hydrolyzing) (EC 6.3.5.5). Genes: carA (C725_1963, M2TLK2), carA (B5C34_10585, A0A219B6R4)
  hydrogencarbonate + L-glutamine + 2 ATP + H2O = carbamoyl phosphate + L-glutamate + 2 ADP + phosphate + 2 H(+) [RHEA:18633]
  L-glutamine + H2O = L-glutamate + NH4(+) [RHEA:15889]
Step 1 of 1: carbamoyl-phosphate synthase (glutamine-hydrolyzing) (EC 6.3.5.5); carbamoyl-phosphate synthase (ammonia) (EC 6.3.4.16). Genes: carB (C725_1962, M2SB10), carB (B5C34_10595, A0A219B6Y0)
  hydrogencarbonate + L-glutamine + 2 ATP + H2O = carbamoyl phosphate + L-glutamate + 2 ADP + phosphate + 2 H(+) [RHEA:18633]
  hydrogencarbonate + NH4(+) + 2 ATP = carbamoyl phosphate + 2 ADP + phosphate + 2 H(+) [RHEA:18029]

Sub-pathway: L-arginine from L-ornithine and carbamoyl phosphate
Step 2 of 3: argininosuccinate synthase (EC 6.3.4.5). Genes: argG (C725_0835, M2U796), argG (B5C34_05030, A0A219B512)
  L-citrulline + L-aspartate + ATP = 2-(N(omega)-L-arginino)succinate + AMP + diphosphate + H(+) [RHEA:10932]
Step 3 of 3: argininosuccinate lyase (EC 4.3.2.1). Genes: argH (C725_0664, M2U6N9), argH (B5C34_01520, A0A219B1N6)
  2-(N(omega)-L-arginino)succinate = fumarate + L-arginine [RHEA:24020]

Pathway: L-arginine biosynthesis (amino-acid biosynthesis) in Pacificimonas flava.
